# Protein homeostasis > ubiquitin-proteasome system > ubiquitin-fold protein conjugation > UFM conjugation > ubiquitin-fold protein (UFM)

Organism: Quercus lobata
Source: MapMan bin assignment (PLAZA 5.0)

Genes assigned to this bin (1):
- QL09p036189

Identifier: 19.2.2.6.1
Parent bin: Protein homeostasis > ubiquitin-proteasome system > ubiquitin-fold protein conjugation > UFM conjugation
